Protoporphyrin-IX biosynthesis in Prochlorococcus marinus str. MIT 9313

Class: Porphyrin-containing compound metabolism. Proteins placed by automatic annotation (unreviewed entries).

Sub-pathway: coproporphyrinogen-III from 5-aminolevulinate
Step 1 of 4: porphobilinogen synthase (EC 4.2.1.24). Genes: T6C23.6 (PMT_1547, Q7V5K7)
  2 5-aminolevulinate = porphobilinogen + 2 H2O + H(+) [RHEA:24064]

Sub-pathway: protoporphyrin-IX from protoporphyrinogen-IX
Step 1 of 1. Genes: PMT_0725 (Q7V7L6)
  protoporphyrinogen IX + 3 A = protoporphyrin IX + 3 AH2 [RHEA:62000]
